One subsystem of Mitsuaria_sp__H24L5A_SEED_model (LuisSoares/MMinte), a genome-scale metabolic model of Mitsuaria sp. H24L5A: 3 reactions and 2 genes.
The model file names no subsystems; reactions are grouped by the subsystem or pathway that their identifiers have in BiGG, VMH, KEGG or MetaCyc, so a group may be only a fragment of its pathway.

reaction | equation | compartment | EC | gene rule | PMID
rxn03921 | H2O + NAD + 1-Hydroxy-2-naphthaldehyde <-> NADH + 2 H+ + 1-Hydroxy-2-naphthoate | cytosol_0 | 1.2.1.- | fig|557855.3.peg.2741 | -
benzene 1 4 dicarboxylate NADH oxygen oxidoreductase 1 2 hydroxylating | NADH + O2 + H+ + Terephthalate <-> NAD + Terephthalate-1,2-cis-dihydrodiol | cytosol_0 | 1.14.12.15 | fig|557855.3.peg.187 | -
2 formylbenzoate NAD oxidoreductase | H2O + NAD + o-Formylbenzoic acid <-> NADH + 2 H+ + Phthalate | cytosol_0 | 1.2.1.78 | fig|557855.3.peg.2741 | -

Subsystem: Polycyclic aromatic hydrocarbon degradation